A KEGG organism pathway
Organism: Rhodococcus globerulus (Prokaryotes > Bacteria > Actinomycetota > Rhodococcus)
Projected from a reference pathway through KEGG orthologs, so not all of it need apply to this organism.

Genes
* KYT97_05060: 16S ribosomal RNA [K01977]
* KYT97_22180: 16S ribosomal RNA [K01977]
* KYT97_22245: 16S ribosomal RNA [K01977]
* KYT97_26690: 16S ribosomal RNA [K01977]
* KYT97_27520: 16S ribosomal RNA [K01977]
* KYT97_05055: 23S ribosomal RNA [K01980]
* KYT97_22185: 23S ribosomal RNA [K01980]
* KYT97_22250: 23S ribosomal RNA [K01980]
* KYT97_26685: 23S ribosomal RNA [K01980]
* KYT97_27515: 23S ribosomal RNA [K01980]
* rrf (KYT97_05050): 5S ribosomal RNA [K01985]
* rrf (KYT97_22190): 5S ribosomal RNA [K01985]
* rrf (KYT97_22255): 5S ribosomal RNA [K01985]
* rrf (KYT97_26680): 5S ribosomal RNA [K01985]
* rrf (KYT97_27510): 5S ribosomal RNA [K01985]
* rpsA (KYT97_05365): 30S ribosomal protein S1 [K02945]
* rpsB (KYT97_00320): 30S ribosomal protein S2 [K02967]
* rpsC (KYT97_09275): 30S ribosomal protein S3 [K02982]
* rpsD (KYT97_09170): 30S ribosomal protein S4 [K02986]
* rpsE (KYT97_09220): 30S ribosomal protein S5 [K02988]
* rpsF (KYT97_18665): 30S ribosomal protein S6 [K02990]
* rpsG (KYT97_09715): 30S ribosomal protein S7 [K02992]
* rpsH (KYT97_09235): 30S ribosomal protein S8 [K02994]
* rpsI (KYT97_09080): 30S ribosomal protein S9 [K02996]
* rpsJ (KYT97_09310): 30S ribosomal protein S10 [K02946]
* rpsK (KYT97_09175): 30S ribosomal protein S11 [K02948]
* rpsL (KYT97_09720): 30S ribosomal protein S12 [K02950]
* rpsM (KYT97_09180): 30S ribosomal protein S13 [K02952]
* KYT97_09240: type Z 30S ribosomal protein S14 [K02954]
* rpsN (KYT97_29230): 30S ribosomal protein S14 [K02954]
* rpsO (KYT97_00800): 30S ribosomal protein S15 [K02956]
* rpsP (KYT97_00165): 30S ribosomal protein S16 [K02959]
* rpsQ (KYT97_09260): 30S ribosomal protein S17 [K02961]
* rpsR (KYT97_18655): 30S ribosomal protein S18 [K02963]
* rpsR (KYT97_29235): 30S ribosomal protein S18 [K02963]
* rpsS (KYT97_09285): 30S ribosomal protein S19 [K02965]
* rpsT (KYT97_25935): 30S ribosomal protein S20 [K02968]
* rplA (KYT97_09995): 50S ribosomal protein L1 [K02863]
* rplB (KYT97_09290): 50S ribosomal protein L2 [K02886]
* rplC (KYT97_09305): 50S ribosomal protein L3 [K02906]
* rplD (KYT97_09300): 50S ribosomal protein L4 [K02926]
* rplE (KYT97_09245): 50S ribosomal protein L5 [K02931]
* rplF (KYT97_09230): 50S ribosomal protein L6 [K02933]
* rplI (KYT97_18650): 50S ribosomal protein L9 [K02939]
* rplJ (KYT97_09990): 50S ribosomal protein L10 [K02864]
* rplK (KYT97_10000): 50S ribosomal protein L11 [K02867]
* rplL (KYT97_09985): 50S ribosomal protein L7/L12 [K02935]
* rplM (KYT97_09085): 50S ribosomal protein L13 [K02871]
* rplN (KYT97_09255): 50S ribosomal protein L14 [K02874]
* rplO (KYT97_09210): 50S ribosomal protein L15 [K02876]
* rplP (KYT97_09270): 50S ribosomal protein L16 [K02878]
* rplQ (KYT97_09160): 50S ribosomal protein L17 [K02879]
* rplR (KYT97_09225): 50S ribosomal protein L18 [K02881]
* rplS (KYT97_00230): 50S ribosomal protein L19 [K02884]
* rplT (KYT97_05180): 50S ribosomal protein L20 [K02887]
* rplU (KYT97_26100): 50S ribosomal protein L21 [K02888]
* rplV (KYT97_09280): 50S ribosomal protein L22 [K02890]
* rplW (KYT97_09295): 50S ribosomal protein L23 [K02892]
* rplX (KYT97_09250): 50S ribosomal protein L24 [K02895]
* KYT97_28855: 50S ribosomal protein L25/general stress protein Ctc [K02897]
* rpmA (KYT97_26095): 50S ribosomal protein L27 [K02899]
* rpmB (KYT97_00060): 50S ribosomal protein L28 [K02902]
* rpmB (KYT97_29220): 50S ribosomal protein L28 [K02902]
* rpmC (KYT97_09265): 50S ribosomal protein L29 [K02904]
* rpmD (KYT97_09215): 50S ribosomal protein L30 [K02907]
* rpmE (KYT97_26775): 50S ribosomal protein L31 [K02909]
* KYT97_29210: type B 50S ribosomal protein L31 [K02909]
* rpmF (KYT97_00100): 50S ribosomal protein L32 [K02911]
* rpmF (KYT97_29205): 50S ribosomal protein L32 [K02911]
* rpmG (KYT97_10030): 50S ribosomal protein L33 [K02913]
* rpmG (KYT97_29225): 50S ribosomal protein L33 [K02913]
* rpmH (KYT97_19470): 50S ribosomal protein L34 [K02914]
* rpmI (KYT97_05185): 50S ribosomal protein L35 [K02916]
* rpmJ (KYT97_09185): 50S ribosomal protein L36 [K02919]

Name of this pathway: Ribosome - Rhodococcus globerulus
KEGG pathway rgo03010
Class: Genetic Information Processing > Translation
